One subsystem of AGORA2 Klebsiella aerogenes CAV1320, a genome-scale metabolic model of Klebsiella aerogenes CAV1320, version 2.01: 10 reactions and 13 genes.
Reactions are grouped by the subsystem they have in other AGORA2 strains.

1. acetolactate decarboxylase, EC 4.1.1.5
   (S)-2-Acetolactate + H+ → (R)-Acetoin + CO2  (cytoplasm)
   Genes: Klebsiella_aerogenes_CAV1320__.RAST.CDS.1062

2. acetoin dehydrogenase complex, EC 2.3.1.190
   (R)-Acetoin + CoA + NAD+ ⇌ Acetaldehyde + Acetyl-CoA + H+ + NADH  (cytoplasm)

3. R R butanediol dehydrogenase, EC 1.1.1.4
   R R 2 3 Butanediol + NAD+ ⇌ (R)-Acetoin + H+ + NADH  (cytoplasm)
   Genes: Klebsiella_aerogenes_CAV1320__.RAST.CDS.1064

4. acyl-CoA dehydrogenase (butanoyl-CoA), EC 1.3.8.1
   crotonoyl-CoA(4-) + H+ + NADH ⇌ Butanoyl-CoA + NAD+  (cytoplasm)
   Genes: Klebsiella_aerogenes_CAV1320__.RAST.CDS.2223 or Klebsiella_aerogenes_CAV1320__.RAST.CDS.1115

5. (R)-3-Hydroxybutanoate:NAD+ oxidoreductase, EC 1.1.1.30
   (R)-3-hydroxybutyrate + NAD+ ⇌ Acetoacetate + H+ + NADH  (cytoplasm)
   Genes: Klebsiella_aerogenes_CAV1320__.RAST.CDS.1059

6. malate decarboxylating oxidoreductase (decarboxylating), EC 1.1.1.83
   D-Malate + NAD+ → CO2 + NADH + Pyruvate  (cytoplasm)
   Genes: Klebsiella_aerogenes_CAV1320__.RAST.CDS.1391 and Klebsiella_aerogenes_CAV1320__.RAST.CDS.1391

7. acetoacetyl-CoA reductase reversible
   Acetoacetyl-CoA + H+ + NADPH → (S)-3-hydroxybutanoyl-CoA(4-) + NADP+  (cytoplasm)
   Genes: Klebsiella_aerogenes_CAV1320__.RAST.CDS.1057

8. (S)-3-Hydroxybutanoyl-coa[c] 3-epimerase, EC 5.1.2.3
   (S)-3-hydroxybutanoyl-CoA(4-) ⇌ (R)-3-hydroxybutanoyl-CoA(4-)  (cytoplasm)
   Genes: Klebsiella_aerogenes_CAV1320__.RAST.CDS.3040 or Klebsiella_aerogenes_CAV1320__.RAST.CDS.4495

9. succinate-semialdehyde dehydrogenase (NAD), reversible, EC 1.2.1.16, 1.2.1.24
   H2O + NAD+ + Succinic semialdehyde ⇌ 2 H+ + NADH + Succinate  (cytoplasm)
   Genes: Klebsiella_aerogenes_CAV1320__.RAST.CDS.834 or Klebsiella_aerogenes_CAV1320__.RAST.CDS.2547

10. succinate-semialdehyde dehydrogenase (NADP), reversible, EC 1.2.1.16
   H2O + NADP+ + Succinic semialdehyde ⇌ 2 H+ + NADPH + Succinate  (cytoplasm)
   Genes: Klebsiella_aerogenes_CAV1320__.RAST.CDS.1394 or Klebsiella_aerogenes_CAV1320__.RAST.CDS.2182

Subsystem: Butanoate metabolism